Dimethylallyl diphosphate biosynthesis in Cocleimonas flava

Class: Isoprenoid biosynthesis. Proteins placed by automatic annotation (unreviewed entries).

Sub-pathway: dimethylallyl diphosphate from (2E)-4-hydroxy-3-methylbutenyl diphosphate
Step 1 of 1: 4-hydroxy-3-methylbut-2-enyl diphosphate reductase (EC 1.17.7.4). Genes: ispH (EV695_0535, A0A4R1F384)
  isopentenyl diphosphate + 2 oxidized [2Fe-2S]-[ferredoxin] + H2O = (2E)-4-hydroxy-3-methylbut-2-enyl diphosphate + 2 reduced [2Fe-2S]-[ferredoxin] + 2 H(+) [RHEA:24488]
  dimethylallyl diphosphate + 2 oxidized [2Fe-2S]-[ferredoxin] + H2O = (2E)-4-hydroxy-3-methylbut-2-enyl diphosphate + 2 reduced [2Fe-2S]-[ferredoxin] + 2 H(+) [RHEA:24825]
